Organism: Metapseudomonas resinovorans NBRC 106553. Proteins placed by automatic annotation (unreviewed entries).

Sub-pathway: pyridoxine 5'-phosphate from D-erythrose 4-phosphate
Step 2 of 5: 4-phosphoerythronate dehydrogenase (EC 1.1.1.290). Genes: pdxB (PCA10_38090, S6AXZ2)
  4-phospho-D-erythronate + NAD(+) = (R)-3-hydroxy-2-oxo-4-phosphooxybutanoate + NADH + H(+) [RHEA:18829]
Step 3 of 5: phosphoserine transaminase (EC 2.6.1.52). Genes: serC (PCA10_39180, S6ALJ4)
  O-phospho-L-serine + 2-oxoglutarate = 3-phosphooxypyruvate + L-glutamate [RHEA:14329]
  4-(phosphooxy)-L-threonine + 2-oxoglutarate = (R)-3-hydroxy-2-oxo-4-phosphooxybutanoate + L-glutamate [RHEA:16573]
Step 4 of 5: 4-hydroxythreonine-4-phosphate dehydrogenase (EC 1.1.1.262). Genes: pdxA (PCA10_05400, S6ACB5)
  4-(phosphooxy)-L-threonine + NAD(+) = 3-amino-2-oxopropyl phosphate + CO2 + NADH [RHEA:32275]
Step 5 of 5: pyridoxine 5'-phosphate synthase (EC 2.6.99.2). Genes: pdxJ (PCA10_42600, S6AHJ3)
  3-amino-2-oxopropyl phosphate + 1-deoxy-D-xylulose 5-phosphate = pyridoxine 5'-phosphate + phosphate + 2 H2O + H(+) [RHEA:15265]

Pathway: pyridoxine 5'-phosphate biosynthesis (cofactor biosynthesis) in Metapseudomonas resinovorans NBRC 106553.
